Organism: Motilibacter peucedani. Proteins placed by automatic annotation (unreviewed entries).

Member: D-alanine--D-alanine ligase (EC 6.3.2.4). Genes: ddl (CLV35_0863, A0A420XUM1), ddl (CLV35_0271, A0A420XV28)
  2 D-alanine + ATP = D-alanyl-D-alanine + ADP + phosphate + H(+) [RHEA:11224]
Member: UDP-N-acetylmuramate dehydrogenase (EC 1.3.1.98). Genes: murB (CLV35_3416, A0A420XKV8)
  UDP-N-acetyl-alpha-D-muramate + NADP(+) = UDP-N-acetyl-3-O-(1-carboxyvinyl)-alpha-D-glucosamine + NADPH + H(+) [RHEA:12248]
Member: glutamate racemase (EC 5.1.1.3). Genes: murI (CLV35_3013, A0A420XNA5)
  L-glutamate = D-glutamate [RHEA:12813]
Member: UDP-N-acetylmuramoyl-L-alanine--D-glutamate ligase (EC 6.3.2.9). Genes: murD (CLV35_2612, A0A420XPH4)
  UDP-N-acetyl-alpha-D-muramoyl-L-alanine + D-glutamate + ATP = UDP-N-acetyl-alpha-D-muramoyl-L-alanyl-D-glutamate + ADP + phosphate + H(+) [RHEA:16429]
Member: UDP-N-acetylglucosamine 1-carboxyvinyltransferase (EC 2.5.1.7). Genes: murA (CLV35_3149, A0A420XLQ9)
  phosphoenolpyruvate + UDP-N-acetyl-alpha-D-glucosamine = UDP-N-acetyl-3-O-(1-carboxyvinyl)-alpha-D-glucosamine + phosphate [RHEA:18681]
Member: UDP-N-acetylmuramate--L-alanine ligase (EC 6.3.2.8). Genes: murC (CLV35_2622, A0A420XPI3)
  UDP-N-acetyl-alpha-D-muramate + L-alanine + ATP = UDP-N-acetyl-alpha-D-muramoyl-L-alanine + ADP + phosphate + H(+) [RHEA:23372]
Member: UDP-N-acetylmuramoyl-L-alanyl-D-glutamate--2,6-diaminopimelate ligase (EC 6.3.2.13). Genes: murE (CLV35_2609, A0A420XPI4)
  UDP-N-acetyl-alpha-D-muramoyl-L-alanyl-D-glutamate + meso-2,6-diaminopimelate + ATP = UDP-N-acetyl-alpha-D-muramoyl-L-alanyl-gamma-D-glutamyl-meso-2,6-diaminopimelate + ADP + phosphate + H(+) [RHEA:23676]
Member: UDP-N-acetylmuramoyl-tripeptide--D-alanyl-D-alanine ligase (EC 6.3.2.10). Genes: murF (CLV35_2610, A0A420XPI5)
  D-alanyl-D-alanine + UDP-N-acetyl-alpha-D-muramoyl-L-alanyl-gamma-D-glutamyl-meso-2,6-diaminopimelate + ATP = UDP-N-acetyl-alpha-D-muramoyl-L-alanyl-gamma-D-glutamyl-meso-2,6-diaminopimeloyl-D-alanyl-D-alanine + ADP + phosphate + H(+) [RHEA:28374]
Member: phospho-N-acetylmuramoyl-pentapeptide-transferase (EC 2.7.8.13). Genes: mraY (CLV35_2611, A0A420XPI1)
  UDP-N-acetyl-alpha-D-muramoyl-L-alanyl-gamma-D-glutamyl-meso-2,6-diaminopimeloyl-D-alanyl-D-alanine + di-trans,octa-cis-undecaprenyl phosphate = di-trans,octa-cis-undecaprenyl diphospho-N-acetyl-alpha-D-muramoyl-L-alanyl-D-glutamyl-meso-2,6-diaminopimeloyl-D-alanyl-D-alanine + UMP [RHEA:28386]
Member: undecaprenyldiphospho-muramoylpentapeptide beta-N-acetylglucosaminyltransferase (EC 2.4.1.227). Genes: murG (CLV35_2621, A0A420XPJ3)
  di-trans,octa-cis-undecaprenyl diphospho-N-acetyl-alpha-D-muramoyl-L-alanyl-D-glutamyl-meso-2,6-diaminopimeloyl-D-alanyl-D-alanine + UDP-N-acetyl-alpha-D-glucosamine = di-trans,octa-cis-undecaprenyl diphospho-[N-acetyl-alpha-D-glucosaminyl-(1->4)]-N-acetyl-alpha-D-muramoyl-L-alanyl-D-glutamyl-meso-2,6-diaminopimeloyl-D-alanyl-D-alanine + UDP + H(+) [RHEA:31227]
Other members. Genes: CLV35_2538 (A0A420XPB0), CLV35_0876 (A0A420XUD7)

Pathway: peptidoglycan biosynthesis (cell wall biogenesis) in Motilibacter peucedani.
